AGORA2 Herbaspirillum huttiense subsp putei IAM 15032: Pentose and glucuronate interconversions
Organism: Herbaspirillum huttiense subsp putei IAM 15032
14 reactions and 9 genes.
Reactions are grouped by the subsystem they have in other AGORA2 strains.

reaction | equation | compartment | EC | gene rule | PMID
2,5-dioxopentanoate:NADP+ 5-oxidoreductase | 2,5-Dioxopentanoate + Water + Nicotinamide adenine dinucleotide phosphate <=> 2-Oxoglutarate + 2 proton + Nicotinamide adenine dinucleotide phosphate - reduced | cytoplasm | 1.2.1.3, 1.2.1.26 | Herbaspirillum_huttiense_subsp_putei_IAM_15032__.RAST.CDS.3208 or Herbaspirillum_huttiense_subsp_putei_IAM_15032__.RAST.CDS.1838 | -
arabinose-5-phosphate isomerase | D-ribulose 5-phosphate(2-) <=> D-Arabinose 5-phosphate | cytoplasm | 5.3.1.13 | Herbaspirillum_huttiense_subsp_putei_IAM_15032__.RAST.CDS.4691 | -
D-arabitol dehydrogenase | D-Arabitol + Nicotinamide adenine dinucleotide <=> proton + Nicotinamide adenine dinucleotide - reduced + D-xylulose | cytoplasm | 1.1.1.11 | Herbaspirillum_huttiense_subsp_putei_IAM_15032__.RAST.CDS.1565 or Herbaspirillum_huttiense_subsp_putei_IAM_15032__.RAST.CDS.1566 | -
xylose isomerase | aldehydo-D-xylose <=> D-xylulose | cytoplasm | 5.3.1.5 | - | -
L-arabinitol:NADP oxidoreductase | L-arabinitol + Nicotinamide adenine dinucleotide phosphate <=> L-arabinose + proton + Nicotinamide adenine dinucleotide phosphate - reduced | cytoplasm | 1.1.1.21 | - | -
L-arabinose isomerase | L-arabinose <=> L-Ribulose | cytoplasm | 5.3.1.4 | - | -
glucuronate isomerase (D-glucuronate) | D-glucuronate <=> D-Fructuronate | cytoplasm | 5.3.1.12 | - | -
Mannonate oxidoreductase | D-Mannonate + Nicotinamide adenine dinucleotide <=> D-Fructuronate + proton + Nicotinamide adenine dinucleotide - reduced | cytoplasm | 1.1.1.57 | - | -
D-mannonate hydrolyase | D-Mannonate => 2-Dehydro-3-deoxy-D-gluconate + Water | cytoplasm | 4.2.1.8 | - | -
2-dehydro-3-deoxygluconokinase | 2-Dehydro-3-deoxy-D-gluconate + ATP => 2-Dehydro-3-deoxy-D-gluconate 6-phosphate + ADP + proton | cytoplasm | 2.7.1.178, 2.7.1.45 | Herbaspirillum_huttiense_subsp_putei_IAM_15032__.RAST.CDS.2264 | -
L-ribulose-phosphate 4-epimerase | L-Ribulose 5-phosphate <=> D-xylulose 5-phosphate(2-) | cytoplasm | 5.1.3.4 | - | -
ribitol dehydrogenase | Nicotinamide adenine dinucleotide + D-ribitol <=> proton + Nicotinamide adenine dinucleotide - reduced + D-ribulose | cytoplasm | 1.1.1.56 | Herbaspirillum_huttiense_subsp_putei_IAM_15032__.RAST.CDS.1362 | -
D-xylose:NAD+ 1-oxidoreductase | Nicotinamide adenine dinucleotide + aldehydo-D-xylose <=> proton + Nicotinamide adenine dinucleotide - reduced + D-Xylonolactone | cytoplasm | 1.1.1.175, 1.1.1.121 | Herbaspirillum_huttiense_subsp_putei_IAM_15032__.RAST.CDS.5219 | -
D-Xylonate hydro-lyase | D-Xylonate => 2-Dehydro-3-deoxy-D-xylonate + Water | cytoplasm | 4.2.1.82 | Herbaspirillum_huttiense_subsp_putei_IAM_15032__.RAST.CDS.5218 | -